A KEGG organism pathway
Organism: Candidatus Izimoplasma sp. HR1 (Prokaryotes > Bacteria > Mycoplasmatota > Izemoplasma)
The steps and any description are KEGG's general ones. This genome's genes are matched to them by orthology.

Reactions:
- Benzoyl phosphate => Benzoate. Benzoyl phosphate + H2O <=> Benzoate + Orthophosphate (R01421, EC 3.6.1.7). Catalysed by acylphosphatase: yccX (KQ51_00634).
- 3-Hydroxy-5-oxohexanoate => 3-Hydroxy-5-oxohexanoyl-CoA. 3-Hydroxy-5-oxohexanoate + Acetyl-CoA <=> 3-Hydroxy-5-oxohexanoyl-CoA + Acetate (R07832, EC 2.8.3.8). Catalysed by acetate CoA/acetoacetate CoA-transferase alpha subunit: ctfA (KQ51_00858); acetate CoA/acetoacetate CoA-transferase beta subunit: ctfB (KQ51_00859).

The pathway described above: Aminobenzoate degradation - Candidatus Izimoplasma sp. HR1
KEGG pathway mbj00627
Class: Metabolism > Xenobiotics biodegradation and metabolism
